Tetrahydrofolate biosynthesis in Alterirhizorhabdus solaris

Class: Cofactor biosynthesis. Proteins placed by automatic annotation (unreviewed entries).

Other members. Genes: folK (FOY91_11740, A0A558R2U9)
